Organism: Thermus arciformis. Proteins placed by automatic annotation (unreviewed entries).

Member: cytochrome-c oxidase (EC 7.1.1.9). Genes: SAMN04488243_10231 (A0A1G7D6R0)
  4 Fe(II)-[cytochrome c] + O2 + 8 H(+)(in) = 4 Fe(III)-[cytochrome c] + 2 H2O + 4 H(+)(out) [RHEA:11436]

Pathway: oxidative phosphorylation (energy metabolism) in Thermus arciformis.
